FAD biosynthesis in Bordetella genomosp. 8

Class: Cofactor biosynthesis. Proteins placed by automatic annotation (unreviewed entries).

Sub-pathway: FAD from FMN
Step 1 of 1: FAD synthase (EC 2.7.7.2); riboflavin kinase (EC 2.7.1.26). Genes: CAL12_17285 (A0A1W6YMY2)
  FMN + ATP + H(+) = FAD + diphosphate [RHEA:17237]
  riboflavin + ATP = FMN + ADP + H(+) [RHEA:14357]
